MapMan bin: Protein homeostasis > ubiquitin-proteasome system > N-degron pathways > Pro/N-degron pathway > GID ubiquitination complex > ubiquitin-conjugating component GID3
Species: Chenopodium quinoa
Database: MapMan bin assignment (PLAZA 5.0)
Identifier: 19.2.1.3.1.3
Parent bin: Protein homeostasis > ubiquitin-proteasome system > N-degron pathways > Pro/N-degron pathway > GID ubiquitination complex

Genes assigned to this bin (9):
AUR62008246, AUR62010709, AUR62022586, AUR62030998, AUR62030999, LOC110692741, LOC110700423, LOC110702402, LOC110714037
